Organism: Jeotgalibaca dankookensis EX-07, genome GCF_002005405.1 (Bacilli); 2 of 11 orthologous groups of one pathway present.

- IlvB, Acetolactate synthase large subunit (COG0028; EC 2.2.1.6): BW727_RS05185 (WP_062470207.1, 593 aa)
- AspB, Alanine aminotransferase (COG0436; EC 2.6.1.2): BW727_RS03335 (WP_062468489.1, 394 aa), BW727_RS04325 (WP_062472002.1, 372 aa), BW727_RS07555 (WP_062470955.1, 387 aa)
Not found in this genome: IlvA (COG1171), IlvH (COG0440), IlvC (COG0059), IlvD (COG0129), LeuA (COG0119), LeuC (COG0065), LeuD (COG0066), IlvE (COG0115), TyrB (COG1448)

Pathway or system: Isoleucine, leucine, valine biosynthesis.
